Organism: Amborella trichopoda
Source: MapMan bin assignment (PLAZA 5.0)

Genes assigned to this bin (1):
- ATR1089G042

MapMan bin: Protein homeostasis > ubiquitin-proteasome system > 26S proteasome > 19S regulatory particle > non-ATPase components > regulatory component RPN5
Identifier: 19.2.5.2.2.4
Parent bin: Protein homeostasis > ubiquitin-proteasome system > 26S proteasome > 19S regulatory particle > non-ATPase components
